Phytoene biosynthesis in Aphis craccivora

Class: Carotenoid biosynthesis. Proteins placed by automatic annotation (unreviewed entries).

Sub-pathway: all-trans-phytoene from geranylgeranyl diphosphate
Step 1 of 1: 15-cis-phytoene synthase (EC 2.5.1.32); lycopene beta-cyclase (EC 5.5.1.19). Genes: FWK35_00036922 (A0A6G0XJY2)
  2 (2E,6E,10E)-geranylgeranyl diphosphate = 15-cis-phytoene + 2 diphosphate [RHEA:34475]
  all-trans-lycopene = gamma-carotene [RHEA:32219]
  gamma-carotene = all-trans-beta-carotene [RHEA:32239]
Step 1 of 1: 15-cis-phytoene synthase (EC 2.5.1.32); lycopene beta-cyclase (EC 5.5.1.19). Genes: FWK35_00031968 (A0A6G0YFD0), FWK35_00021151 (A0A6G0YU41)
  2 (2E,6E,10E)-geranylgeranyl diphosphate = 15-cis-phytoene + 2 diphosphate [RHEA:34475]
  gamma-carotene = all-trans-beta-carotene [RHEA:32239]
  all-trans-lycopene = gamma-carotene [RHEA:32219]
